Thiamine diphosphate biosynthesis in Microlunatus kandeliicorticis

Class: Cofactor biosynthesis. Proteins placed by automatic annotation (unreviewed entries).

Sub-pathway: 4-amino-2-methyl-5-diphosphomethylpyrimidine from 5-amino-1-(5-phospho-D-ribosyl)imidazole
Step 2 of 3: hydroxymethylpyrimidine kinase (EC 2.7.1.49); phosphooxymethylpyrimidine kinase (EC 2.7.4.7). Genes: FHX74_002404 (A0A7W3ITB2)
  4-amino-5-hydroxymethyl-2-methylpyrimidine + ATP = 4-amino-2-methyl-5-(phosphooxymethyl)pyrimidine + ADP + H(+) [RHEA:23096]
  4-amino-2-methyl-5-(phosphooxymethyl)pyrimidine + ATP = 4-amino-2-methyl-5-(diphosphooxymethyl)pyrimidine + ADP [RHEA:19893]

Sub-pathway: 4-methyl-5-(2-phosphoethyl)-thiazole from 5-(2-hydroxyethyl)-4-methylthiazole
Step 1 of 1: hydroxyethylthiazole kinase (EC 2.7.1.50). Genes: thiM (FHX74_002406, A0A7W3P6B6)
  5-(2-hydroxyethyl)-4-methylthiazole + ATP = 4-methyl-5-(2-phosphooxyethyl)-thiazole + ADP + H(+) [RHEA:24212]

Sub-pathway: thiamine phosphate from 4-amino-2-methyl-5-diphosphomethylpyrimidine and 4-methyl-5-(2-phosphoethyl)-thiazole
Step 1 of 1: thiamine phosphate synthase (EC 2.5.1.3). Genes: thiE (FHX74_002405, A0A7W3IT55)
  2-(2-carboxy-4-methylthiazol-5-yl)ethyl phosphate + 4-amino-2-methyl-5-(diphosphooxymethyl)pyrimidine + 2 H(+) = thiamine phosphate + CO2 + diphosphate [RHEA:47848]
  4-methyl-5-(2-phosphooxyethyl)-thiazole + 4-amino-2-methyl-5-(diphosphooxymethyl)pyrimidine + H(+) = thiamine phosphate + diphosphate [RHEA:22328]
  2-[(2R,5Z)-2-carboxy-4-methylthiazol-5(2H)-ylidene]ethyl phosphate + 4-amino-2-methyl-5-(diphosphooxymethyl)pyrimidine + 2 H(+) = thiamine phosphate + CO2 + diphosphate [RHEA:47844]

Sub-pathway: thiamine diphosphate from thiamine phosphate
Step 1 of 1: thiamine-phosphate kinase (EC 2.7.4.16). Genes: thiL (FHX74_003078, A0A7W3IUE9)
  thiamine phosphate + ATP = thiamine diphosphate + ADP [RHEA:15913]
